Glycosylphosphatidylinositol-anchor biosynthesis in Pichia inconspicua

Class: Glycolipid biosynthesis. Proteins placed by automatic annotation (unreviewed entries).

Other members. Genes: CANINC_004165 (A0A4T0WX06), CANINC_003924 (A0A4T0WXW7), CANINC_003137 (A0A4T0WZD6), CANINC_003203 (A0A4T0X0D6), CANINC_002228 (A0A4T0X1U5), CANINC_002401 (A0A4T0X2G1), CANINC_002433 (A0A4T0X2X8), CANINC_001653 (A0A4T0X3F9), CANINC_001516 (A0A4T0X3G5), CANINC_001545 (A0A4T0X4K5), CANINC_001383 (A0A4T0X5E2), CANINC_000625 (A0A4T0X5J4), CANINC_000369 (A0A4T0X696), CANINC_001421 (A0A4V4NFY6)
